DTDP-L-rhamnose biosynthesis in Rhodoferax fermentans

Class: Carbohydrate biosynthesis. Proteins placed by automatic annotation (unreviewed entries).

Member: dTDP-4-dehydrorhamnose reductase (EC 1.1.1.133). Genes: RF819_02385 (A0A1T1ANH9)
  dTDP-beta-L-rhamnose + NADP(+) = dTDP-4-dehydro-beta-L-rhamnose + NADPH + H(+) [RHEA:21796]
